LPS lipid A biosynthesis in Clostridium uliginosum

Class: Bacterial outer membrane biogenesis. Proteins placed by automatic annotation (unreviewed entries).

Member: UDP-N-acetylglucosamine diphosphorylase (EC 2.7.7.23); glucosamine-1-phosphate N-acetyltransferase (EC 2.3.1.157). Genes: glmU (SAMN05421842_10741, A0A1I1L2K7)
  N-acetyl-alpha-D-glucosamine 1-phosphate + UTP + H(+) = UDP-N-acetyl-alpha-D-glucosamine + diphosphate [RHEA:13509]
  alpha-D-glucosamine 1-phosphate + acetyl-CoA = N-acetyl-alpha-D-glucosamine 1-phosphate + CoA + H(+) [RHEA:13725]
